Rhodotorula_sp_JG_1b (RamanLab/Metabolic-Modelling-of-the-ISS-Microbiome): Pyruvate metabolism
Organism: Rhodotorula sp.
11 reactions and 10 genes.
The model file names no subsystems; reactions are grouped by the subsystem or pathway that their identifiers have in BiGG, VMH, KEGG or MetaCyc, so a group may be only a fragment of its pathway.

- Acetyl-CoA + H2O → Acetate + CoA + H+ in the m0. acetyl CoA hydrolase mitochondrial irreversible (EC 3.1.2.1), encoded by RHOSPDRAFT_37249. Rhea 20292; KEGG R00227; MetaNetX MNXR95363.
- L-Malate + NAD → CO2 + NADH + Pyruvate in the m0. malic enzyme NAD mitochondrial (EC 1.1.1.38, 1.1.1.39), encoded by RHOSPDRAFT_25075. Rhea 12654, 12656; KEGG R00214; MetaNetX MNXR101446.
- Acetyl-CoA + Glyoxalate + H2O → CoA + H+ + L-Malate in the z6. malate synthase (EC 4.1.3.2, 2.3.3.9), encoded by RHOSPDRAFT_29685. Rhea 18184, 18182; KEGG R00472; MetaNetX MNXR101347.
- 2 Cytochrome c3+ + D-Lactate → 2 Cytochrome c2+ + Pyruvate in the m0. D lactate dehydrogenase mitochondrial (EC 1.1.2.4), encoded by RHOSPDRAFT_6133 and RHOSPDRAFT_16466. Rhea 13524; KEGG R00197; MetaNetX MNXR138960.
- Acetyl-CoA + Glyoxalate + H2O → CoA + H+ + L-Malate in the cytosol. malate synthase (EC 4.1.3.2, 2.3.3.9), encoded by RHOSPDRAFT_29685. Rhea 18184, 18182; KEGG R00472; MetaNetX MNXR101347.
- L-Malate + NADP → CO2 + NADPH + Pyruvate in the m0. malic enzyme NADP mitochondrial (EC 1.1.1.40), encoded by RHOSPDRAFT_25075. Rhea 18256, 18254; KEGG R00216; MetaNetX MNXR101443.
- Ethanol + NAD ⇌ Acetaldehyde + H+ + NADH in the cytosol. alcohol dehydrogenase ethanol (EC 1.1.1.1, 1.1.1.71), encoded by RHOSPDRAFT_13914. Rhea 25293; KEGG R00754; MetaNetX MNXR95725.
- Acetaldehyde + H+ + Pyruvate → (-)-acetoin + CO2 in the cytosol. pyruvate decarboxylase acetoin forming, encoded by RHOSPDRAFT_35133.
- Acetaldehyde + H+ + NADH → Ethanol + NAD in the cytosol. alcohol dehydrogenase reverse rxn acetaldehyde ethanol (EC 1.1.1.1, 1.1.1.71), encoded by RHOSPDRAFT_31489. Rhea 25293; KEGG R00754; MetaNetX MNXR95725.
- H2O + (R)-S-Lactoylglutathione → GSH + H+ + D-Lactate in the cytosol. hydroxyacylglutathione hydrolase (EC 3.1.2.6), encoded by RHOSPDRAFT_32172. Rhea 25248, 25246; KEGG R01736; MetaNetX MNXR100353.
- GSH + 2-Oxopropanal → (R)-S-Lactoylglutathione in the cytosol. lactoylglutathione lyase (EC 4.4.1.5), encoded by RHOSPDRAFT_30089. Rhea 19072; KEGG R02530; MetaNetX MNXR100355.